Pathway: Butanoate metabolism - Chroicocephalus ridibundus (black-headed gull)
KEGG pathway crid00650
Organism: Chroicocephalus ridibundus (black-headed gull) (Eukaryotes > Animals > Birds > other Neoaves)
The steps and any description are KEGG's general ones. This genome's genes are matched to them by orthology.
Only part of this genome's gene assignments is listed here.
Class: Metabolism > Carbohydrate metabolism

GABA (gamma-Aminobutyrate) shunt (module M00027, complete in this genome)
(1) L-Glutamate => 4-Aminobutanoate. L-Glutamate <=> 4-Aminobutanoate + CO2 (R00261, EC 4.1.1.15). Catalysed by glutamate decarboxylase: GAD2 (134511129), GAD1 (134518414).
(2) 4-Aminobutanoate <=> Succinate semialdehyde. 4-Aminobutanoate + 2-Oxoglutarate <=> Succinate semialdehyde + L-Glutamate (R01648, EC 2.6.1.19). Catalysed by 4-aminobutyrate aminotransferase / (S)-3-amino-2-methylpropionate transaminase: ABAT (134519386).
(3) Succinate semialdehyde => Succinate. Succinate semialdehyde + NAD+ + H2O <=> Succinate + NADH + H+ (R00713, EC 1.2.1.24). Catalysed by succinate-semialdehyde dehydrogenase: ALDH5A1 (134511583).

Ketone body biosynthesis, acetyl-CoA => acetoacetate/3-hydroxybutyrate/acetone (module M00088, partly present)
(1) Acetyl-CoA <=> Acetoacetyl-CoA. 2 Acetyl-CoA <=> CoA + Acetoacetyl-CoA (R00238, EC 2.3.1.9). Catalysed by acetyl-CoA C-acetyltransferase: ACAT2 (134513100), ACAT1 (134513528).
(2) Acetoacetyl-CoA + Acetyl-CoA => (S)-3-Hydroxy-3-methylglutaryl-CoA. (S)-3-Hydroxy-3-methylglutaryl-CoA + CoA <=> Acetyl-CoA + H2O + Acetoacetyl-CoA (R01978, EC 2.3.3.10). Catalysed by hydroxymethylglutaryl-CoA synthase: HMGCS1 (134508710), HMGCS2 (134519451).
(3) (S)-3-Hydroxy-3-methylglutaryl-CoA => Acetoacetate + Acetyl-CoA. (S)-3-Hydroxy-3-methylglutaryl-CoA <=> Acetyl-CoA + Acetoacetate (R01360, EC 4.1.3.4). Catalysed by hydroxymethylglutaryl-CoA lyase: HMGCLL1 (134513489), HMGCL (134525329).
(4) Acetoacetate <=> (R)-3-Hydroxybutanoate. (R)-3-Hydroxybutanoate + NAD+ <=> Acetoacetate + NADH + H+ (R01361, EC 1.1.1.30). Catalysed by 3-hydroxybutyrate dehydrogenase: BDH1 (134517014), 134517015.
(5) From the product of step 3: Acetoacetate => Acetone. Reaction R01366.

Further reactions
Acetoacetate <=> Acetoacetyl-CoA. Succinyl-CoA + Acetoacetate <=> Succinate + Acetoacetyl-CoA (R00410, EC 2.8.3.5). Catalysed by 3-oxoacid CoA-transferase: OXCT1 (134508217).
Acetoacetate => Acetoacetyl-CoA. ATP + Acetoacetate + CoA <=> AMP + Diphosphate + Acetoacetyl-CoA (R01357, EC 6.2.1.16). Catalysed by acetoacetyl-CoA synthetase: AACS (134522957).
Butanoyl-CoA => Crotonoyl-CoA. Butanoyl-CoA + FAD <=> FADH2 + Crotonoyl-CoA (R01175, EC 1.3.8.1). Catalysed by butyryl-CoA dehydrogenase: ACADS (134523080).
Butanoic acid => Butanoyl-CoA. ATP + Butanoic acid + CoA <=> AMP + Diphosphate + Butanoyl-CoA (R01176, EC 6.2.1.2). Catalysed by medium-chain acyl-CoA synthetase: 134519515.
Crotonoyl-CoA <=> (S)-3-Hydroxybutanoyl-CoA. (S)-3-Hydroxybutanoyl-CoA <=> Crotonoyl-CoA + H2O (R03026, EC 4.2.1.17). Catalysed by enoyl-CoA hydratase: ECHS1 (134517491); enoyl-CoA hydratase / 3-hydroxyacyl-CoA dehydrogenase / 3,2-trans-enoyl-CoA isomerase: EHHADH (134517712); enoyl-CoA hydratase / long-chain 3-hydroxyacyl-CoA dehydrogenase: HADHA (134513704).
(S)-3-Hydroxybutanoyl-CoA <=> Acetoacetyl-CoA. (S)-3-Hydroxybutanoyl-CoA + NAD+ <=> Acetoacetyl-CoA + NADH + H+ (R01975, EC 1.1.1.35). Catalysed by 3-hydroxyacyl-CoA dehydrogenase: HADH (134516472); enoyl-CoA hydratase / 3-hydroxyacyl-CoA dehydrogenase / 3,2-trans-enoyl-CoA isomerase: EHHADH.
2-Oxoglutarate => 2-Hydroxyglutarate. 2-Hydroxyglutarate + FAD <=> 2-Oxoglutarate + FADH2 (R03534, EC 1.1.99.2). Catalysed by 2-hydroxyglutarate dehydrogenase: L2HGDH (134515146).

Modules complete in this genome
GABA (gamma-Aminobutyrate) shunt (M00027)
